Spermidine biosynthesis in Mycolicibacterium thermoresistibile ATCC 19527

Class: Amine and polyamine biosynthesis. Proteins placed by automatic annotation (unreviewed entries).

Sub-pathway: spermidine from putrescine
Step 1 of 1: spermidine synthase (EC 2.5.1.16). Genes: speE (KEK_21345, G7CMM2)
  S-adenosyl 3-(methylsulfanyl)propylamine + putrescine = S-methyl-5'-thioadenosine + spermidine + H(+) [RHEA:12721]
